Organism: Desulfovibrio piger. Proteins placed by automatic annotation (unreviewed entries).

Member: pyridoxal 5'-phosphate synthase (glutamine hydrolyzing) (EC 4.3.3.6). Genes: pdxS (DESPIGER_1230, A0A1K1LEF6)
  aldehydo-D-ribose 5-phosphate + D-glyceraldehyde 3-phosphate + L-glutamine = pyridoxal 5'-phosphate + L-glutamate + phosphate + 3 H2O + H(+) [RHEA:31507]
Member: pyridoxal 5'-phosphate synthase (glutamine hydrolyzing) (EC 4.3.3.6); glutaminase (EC 3.5.1.2). Genes: pdxT (DESPIGER_1231, A0A1K1LEG4)
  aldehydo-D-ribose 5-phosphate + D-glyceraldehyde 3-phosphate + L-glutamine = pyridoxal 5'-phosphate + L-glutamate + phosphate + 3 H2O + H(+) [RHEA:31507]
  L-glutamine + H2O = L-glutamate + NH4(+) [RHEA:15889]

Pathway: pyridoxal 5'-phosphate biosynthesis (cofactor biosynthesis) in Desulfovibrio piger.
